MapMan bin: Protein biosynthesis > organelle machinery > mitochondrial ribosome > mitochondrial ribosome-associated proteins > ribosome biogenesis GTPase (SIN2)
Species: Asparagus officinalis
Database: MapMan bin assignment (PLAZA 5.0)
Identifier: 17.7.1.3.3
Parent bin: Protein biosynthesis > organelle machinery > mitochondrial ribosome > mitochondrial ribosome-associated proteins

Genes assigned to this bin (1):
- evm.TU.AsparagusV1_07.832.V1.1
